Benzoate degradation in Kamptonema sp. PCC 6506
Subsystem of Oscillatoria_sp__PCC_6506__Oscillatoria_sp__PCC_9029_net_KBase_model (jackmeersman/ComputationalBiologyResearch), a genome-scale metabolic model of Kamptonema sp. PCC 6506. It holds 3 reactions and 2 genes.
The model file names no subsystems; reactions are grouped by the subsystem or pathway that their identifiers have in BiGG, VMH, KEGG or MetaCyc, so a group may be only a fragment of its pathway.

reaction | equation | compartment | EC | gene rule | PMID
3-oxoadipate:NADP+ oxidoreductase | NADP + 3-Oxoadipate ⇌ NADPH + H+ + Maleylacetate | cytosol_0 | 1.3.1.32 | kb|g.595.peg.605 | -
3-oxoadipate:NAD+ oxidoreductase | NAD + 3-Oxoadipate ⇌ NADH + H+ + Maleylacetate | cytosol_0 | 1.3.1.32 | kb|g.595.peg.605 | -
rxn03871 | H2O + 2-Oxocyclohexane-1-carbonyl-CoA ⇌ 2 H+ + Pimeloyl-CoA | cytosol_0 | 3.1.2.- | kb|g.595.peg.4441 | -

Genes: kb|g.595.peg.605, kb|g.595.peg.4441